Organism: Solanum lycopersicum
Source: MapMan bin assignment (PLAZA 5.0)

Genes assigned to this bin (1):
- LOC101263551 (COP9 signalosome complex subunit 8)

MapMan bin: Protein homeostasis > ubiquitin-proteasome system > ubiquitin-fold protein deconjugation > RUB deconjugation > COP9 signalosome complex > component CSN8
Identifier: 19.2.3.3.1.8
Parent bin: Protein homeostasis > ubiquitin-proteasome system > ubiquitin-fold protein deconjugation > RUB deconjugation > COP9 signalosome complex
